One subsystem of EMBL GEMs Moraxella cuniculi DSM 21768, a genome-scale metabolic model of Moraxella cuniculi DSM 21768: 12 reactions and 13 genes.
The model file names no subsystems; reactions are grouped by the subsystem or pathway that their identifiers have in BiGG, VMH, KEGG or MetaCyc, so a group may be only a fragment of its pathway.

- 2-Amino-4-hydroxy-6-(erythro-1,2,3-trihydroxypropyl)dihydropteridine triphosphate + 3 H2O -> Dihydroneopterin + 2 H+ + 3 Phosphate in the cytosol. Alkaline phosphatase  Dihydroneopterin (EC 3.1.3.1), encoded by WP_076554855.1.
- Glycolaldehyde + H2O + NAD+ -> Glycolate + 2 H+ + NADH in the cytosol. Glycolaldehyde dehydrogenase (EC 1.2.1.21), encoded by WP_076555679.1.
- Glycine + NAD+ + 5,6,7,8-Tetrahydrofolate -> CO2 + 5,10-Methylenetetrahydrofolate + NADH + Ammonium in the cytosol. Glycine Cleavage System (EC 2.1.2.10), encoded by WP_076554679.1 and WP_076556025.1 and WP_076556027.1 and WP_076556029.1.
- 5,10-Methylenetetrahydrofolate + NADP+ <-> 5,10-Methenyltetrahydrofolate + NADPH in the cytosol. Methylenetetrahydrofolate dehydrogenase (NADP) (EC 1.5.1.5), encoded by WP_076555122.1.
- H2O + 5,10-Methenyltetrahydrofolate <-> 10-Formyltetrahydrofolate + H+ in the cytosol. Methenyltetrahydrofolate cyclohydrolase (EC 3.5.4.9), encoded by WP_076555122.1.
- H2O + 5,10-Methenyltetrahydrofolate -> 5-Formyltetrahydrofolate + H+ in the cytosol. Tetrahydrofolate aminomethyltransferase (EC 2.1.2.10), encoded by WP_076554973.1.
- 5-Formyltetrahydrofolate + ATP -> ADP + 5,10-Methenyltetrahydrofolate + Phosphate in the cytosol. 5 formethyltetrahydrofolate cyclo ligase (EC 6.3.3.2), encoded by WP_076555758.1.
- 2 H+ + 5,10-Methylenetetrahydrofolate + NADPH -> 5-Methyltetrahydrofolate + NADP+ in the cytosol. 5 10 methylenetetrahydrofolatereductase  NADPH (EC 1.5.1.20), encoded by WP_076555219.1.
- ATP + 2 Amino 4 hydroxy 6 hydroxymethyl 7 8 dihydropteridine -> AMP + H+ + 2 Amino 4 hydroxy 6 hydroxymethyl 7 8 dihydropteridine diphosphate in the cytosol. 2-amino-4-hydroxy-6-hydroxymethyldihydropteridine diphosphokinase, encoded by WP_078310365.1.
- 4-Aminobenzoate + 2 Amino 4 hydroxy 6 hydroxymethyl 7 8 dihydropteridine diphosphate -> Dihydropteroate + Diphosphate in the cytosol. Dihydropteroate synthase (EC 2.5.1.15), encoded by WP_076555217.1 or WP_078310365.1.
- 7,8-Dihydrofolate + NADP+ <-> NADPH + Folate in the cytosol. Dihydrofolate reductase, encoded by WP_076555813.1.
- NADPH + Folate -> 7,8-Dihydrofolate + NADP+ in the cytosol. Folate reductase (EC 1.5.1.3), encoded by WP_076555813.1.

Subsystem: Folate Metabolism